Tricarboxylic acid cycle in Ferrimonas sediminicola

Class: Carbohydrate metabolism. Proteins placed by automatic annotation (unreviewed entries).

Sub-pathway: isocitrate from oxaloacetate
Step 1 of 2: citrate synthase (unknown stereospecificity) (EC 2.3.3.16); citrate (Si)-synthase (EC 2.3.3.1). Genes: gltA (FCL40_13220, A0A4U1BCR6)
  oxaloacetate + acetyl-CoA + H2O = citrate + CoA + H(+) [RHEA:16845]
Step 1 of 2: citrate synthase (unknown stereospecificity) (EC 2.3.3.16); citrate (Si)-synthase (EC 2.3.3.1); 2-methylcitrate synthase (EC 2.3.3.5). Genes: prpC (FCL40_00290, A0A4U1BLP2)
  oxaloacetate + acetyl-CoA + H2O = citrate + CoA + H(+) [RHEA:16845]
  propanoyl-CoA + oxaloacetate + H2O = (2S,3S)-2-methylcitrate + CoA + H(+) [RHEA:23780]
Step 2 of 2: aconitate hydratase (EC 4.2.1.3). Genes: acnA (FCL40_03865, A0A4U1BHR0)
  citrate = D-threo-isocitrate [RHEA:10336]
Step 2 of 2: aconitate hydratase (EC 4.2.1.3); 2-methylisocitrate dehydratase (EC 4.2.1.99). Genes: acnB (FCL40_01715, A0A4U1BIU2)
  citrate = D-threo-isocitrate [RHEA:10336]
  (2S,3R)-3-hydroxybutane-1,2,3-tricarboxylate = 2-methyl-cis-aconitate + H2O [RHEA:17941]

Sub-pathway: succinate from succinyl-CoA (ligase route)
Step 1 of 1: succinate--CoA ligase (ADP-forming) (EC 6.2.1.5); succinate--CoA ligase (GDP-forming) (EC 6.2.1.4). Genes: sucD (FCL40_13260, A0A4U1BCB9), sucC (FCL40_13255, A0A4V5NUY6)
  succinate + ATP + CoA = succinyl-CoA + ADP + phosphate [RHEA:17661]
  GTP + succinate + CoA = succinyl-CoA + GDP + phosphate [RHEA:22120]

Sub-pathway: fumarate from succinate (eukaryal route)
Step 1 of 1: succinate dehydrogenase (EC 1.3.5.1). Genes: sdhA (FCL40_13235, A0A4U1BDF7)
  a quinone + succinate = fumarate + a quinol [RHEA:40523]

Sub-pathway: (S)-malate from fumarate
Step 1 of 1: fumarate hydratase (EC 4.2.1.2). Genes: fumC (FCL40_07150, A0A4U1BFM5)
  (S)-malate = fumarate + H2O [RHEA:12460]

Not placed at a step:
Other members. Genes: sdhD (FCL40_13230, A0A4U1BBH9)
